Organism: Massilia horti. Proteins placed by automatic annotation (unreviewed entries).

Other members. Genes: E4O92_06390 (A0A4Y9T7Z1)

Pathway: UDP-alpha-D-xylose biosynthesis (nucleotide-sugar biosynthesis) in Massilia horti.
